Galactose metabolism in Gordonia aichiensis NBRC 108223

Class: Carbohydrate metabolism. Proteins placed by automatic annotation (unreviewed entries).

Member: UDP-glucose 4-epimerase (EC 5.1.3.2). Genes: galE (GOACH_04_01590, L7KJ64)
  UDP-alpha-D-glucose = UDP-alpha-D-galactose [RHEA:22168]
